# Lipoic acid metabolism - Planococcus shenhongbingii
KEGG pathway pshe00785
Organism: Planococcus shenhongbingii (Prokaryotes > Bacteria > Bacilli > Planococcus)
Genes are placed on KEGG's reference pathway by orthology. The organism may not use every step.
Only part of this genome's gene assignments is listed here.
Class: Metabolism > Metabolism of cofactors and vitamins

Pyruvate oxidation, pyruvate => acetyl-CoA (module M00307, complete in this genome)
(1) Pyruvate + Thiamin diphosphate => 2-(alpha-Hydroxyethyl)thiamine diphosphate. Pyruvate + Thiamin diphosphate <=> 2-(alpha-Hydroxyethyl)thiamine diphosphate + CO2 (R00014, EC 1.2.4.1). Catalysed by pyruvate dehydrogenase E1 component subunit alpha: pdhA (QWY16_13410); pyruvate dehydrogenase E1 component subunit beta: QWY16_13405.
(2) 2-(alpha-Hydroxyethyl)thiamine diphosphate + Enzyme N6-(lipoyl)lysine <=> [Dihydrolipoyllysine-residue acetyltransferase] S-acetyldihydrolipoyllysine + Thiamin diphosphate (R03270, EC 1.2.4.1). Catalysed by pyruvate dehydrogenase E1 component subunit alpha: pdhA; pyruvate dehydrogenase E1 component subunit beta: QWY16_13405.
(3) [Dihydrolipoyllysine-residue acetyltransferase] S-acetyldihydrolipoyllysine => Acetyl-CoA + Enzyme N6-(dihydrolipoyl)lysine. Acetyl-CoA + Enzyme N6-(dihydrolipoyl)lysine <=> CoA + [Dihydrolipoyllysine-residue acetyltransferase] S-acetyldihydrolipoyllysine (R02569, EC 2.3.1.12). Catalysed by pyruvate dehydrogenase E2 component (dihydrolipoyllysine-residue acetyltransferase): QWY16_04785, QWY16_12310, QWY16_13400.
- Alternative to steps 1-3: Pyruvate => Acetyl-CoA. Pyruvate + CoA + NAD+ <=> Acetyl-CoA + CO2 + NADH + H+ (R00209, EC 1.2.1.104). Catalysed by pyruvate dehydrogenase E1 component subunit alpha: pdhA; pyruvate dehydrogenase E1 component subunit beta: QWY16_13405; dihydrolipoyl dehydrogenase: lpdA (QWY16_08670), lpdA (QWY16_12305), lpdA (QWY16_13395); pyruvate dehydrogenase E2 component (dihydrolipoyllysine-residue acetyltransferase): QWY16_04785, QWY16_12310, QWY16_13400.
(4) Enzyme N6-(dihydrolipoyl)lysine <=> Enzyme N6-(lipoyl)lysine. Enzyme N6-(dihydrolipoyl)lysine + NAD+ <=> Enzyme N6-(lipoyl)lysine + NADH + H+ (R07618, EC 1.8.1.4). Catalysed by dihydrolipoyl dehydrogenase: lpdA.

Glycine cleavage system (module M00621, complete in this genome)
(1) Glycine + Lipoylprotein <=> [Protein]-S8-aminomethyldihydrolipoyllysine + CO2 (R03425, EC 1.4.4.2). Catalysed by glycine cleavage system P protein (glycine dehydrogenase) subunit 1: gcvPA (QWY16_08525); glycine cleavage system P protein (glycine dehydrogenase) subunit 2: gcvPB (QWY16_08530).
(2) [Protein]-S8-aminomethyldihydrolipoyllysine + Tetrahydrofolate <=> Dihydrolipoylprotein + 5,10-Methylenetetrahydrofolate + Ammonia (R04125, EC 2.1.2.10). Catalysed by glycine cleavage system T protein (aminomethyltransferase): gcvT (QWY16_08520).
(3) Dihydrolipoylprotein <=> Lipoylprotein. Dihydrolipoylprotein + NAD+ <=> Lipoylprotein + NADH + H+ (R03815, EC 1.8.1.4). Catalysed by dihydrolipoyl dehydrogenase: lpdA.
(4) From the substrate of step 2: Glycine + Tetrahydrofolate => Ammonia + 5,10-Methylenetetrahydrofolate. Glycine + Tetrahydrofolate + NAD+ <=> 5,10-Methylenetetrahydrofolate + Ammonia + CO2 + NADH + H+ (R01221, EC 1.4.1.27). Catalysed by glycine cleavage system P protein (glycine dehydrogenase) subunit 1: gcvPA; glycine cleavage system P protein (glycine dehydrogenase) subunit 2: gcvPB; dihydrolipoyl dehydrogenase: lpdA; glycine cleavage system T protein (aminomethyltransferase): gcvT; glycine cleavage system H protein: gcvH (QWY16_06250).

Lipoic acid biosynthesis, animals and bacteria, octanoyl-ACP => dihydrolipoyl-H => dihydrolipoyl-E2 (module M00883, complete in this genome)
(1) Octanoyl-[acp] => [Glycine cleavage system H]-N6-octanoyl-L-lysine. Octanoyl-[acp] + Glycine cleavage system H <=> [Glycine cleavage system H]-N6-octanoyl-L-lysine + Acyl-carrier protein (R12428, EC 2.3.1.181). Catalysed by lipoyl(octanoyl) transferase: QWY16_08545.
(2) [Glycine cleavage system H]-N6-octanoyl-L-lysine => Dihydrolipoylprotein. [Glycine cleavage system H]-N6-octanoyl-L-lysine + [Fe-S] cluster scaffold protein carrying a [4Fe-4S]2+ cluster + 2 S-Adenosyl-L-methionine + 2 Reduced [2Fe-2S] ferredoxin + 8 H+ <=> Dihydrolipoylprotein + [Fe-S] cluster scaffold protein + 2 Hydrogen sulfide + 4 Fe2+ + 2 L-Methionine + 2 5'-Deoxyadenosine + 2 Oxidized [2Fe-2S] ferredoxin (R12424, EC 2.8.1.8). Catalysed by lipoyl synthase: lipA (QWY16_06355).
(3) Dihydrolipoylprotein => Enzyme N6-(dihydrolipoyl)lysine. Dihydrolipoylprotein + Lipoyl-carrier protein E2 <=> Glycine cleavage system H + Enzyme N6-(dihydrolipoyl)lysine (R12432, EC 2.3.1.204). Catalysed by lipoyl-[GcvH]:protein N-lipoyltransferase: QWY16_15695.

Further reactions
- [Lipoyl-carrier protein E2]-N6-octanoyl-L-lysine => Enzyme N6-(dihydrolipoyl)lysine. [Lipoyl-carrier protein E2]-N6-octanoyl-L-lysine + [Fe-S] cluster scaffold protein carrying a [4Fe-4S]2+ cluster + 2 S-Adenosyl-L-methionine + 2 Reduced [2Fe-2S] ferredoxin + 8 H+ <=> Enzyme N6-(dihydrolipoyl)lysine + [Fe-S] cluster scaffold protein + 2 Hydrogen sulfide + 4 Fe2+ + 2 L-Methionine + 2 5'-Deoxyadenosine + 2 Oxidized [2Fe-2S] ferredoxin (R12423, EC 2.8.1.8). Catalysed by lipoyl synthase: lipA.
- Links Enzyme N6-(dihydrolipoyl)lysine + 2-Methylpropanoyl-CoA and [Dihydrolipoyllysine-residue (2-methylpropanoyl)transferase] S-(2-methylpropanoyl)dihydrolipoyllysine. 2-Methylpropanoyl-CoA + Enzyme N6-(dihydrolipoyl)lysine <=> CoA + [Dihydrolipoyllysine-residue (2-methylpropanoyl)transferase] S-(2-methylpropanoyl)dihydrolipoyllysine (R02662, EC 2.3.1.168). Catalysed by 2-oxoisovalerate dehydrogenase E2 component (dihydrolipoyl transacylase): QWY16_08685.
- Links Enzyme N6-(dihydrolipoyl)lysine + (S)-2-Methylbutanoyl-CoA and [Dihydrolipoyllysine-residue (2-methylpropanoyl)transferase] S-(2-methylbutanoyl)dihydrolipoyllysine. (S)-2-Methylbutanoyl-CoA + Enzyme N6-(dihydrolipoyl)lysine <=> CoA + [Dihydrolipoyllysine-residue (2-methylpropanoyl)transferase] S-(2-methylbutanoyl)dihydrolipoyllysine (R03174, EC 2.3.1.168). Catalysed by 2-oxoisovalerate dehydrogenase E2 component (dihydrolipoyl transacylase): QWY16_08685.
- Links Enzyme N6-(dihydrolipoyl)lysine + 3-Methylbutanoyl-CoA and [Dihydrolipoyllysine-residue (2-methylpropanoyl)transferase] S-(3-methylbutanoyl)dihydrolipoyllysine. 3-Methylbutanoyl-CoA + Enzyme N6-(dihydrolipoyl)lysine <=> CoA + [Dihydrolipoyllysine-residue (2-methylpropanoyl)transferase] S-(3-methylbutanoyl)dihydrolipoyllysine (R04097, EC 2.3.1.168). Catalysed by 2-oxoisovalerate dehydrogenase E2 component (dihydrolipoyl transacylase): QWY16_08685.
- 2-Oxoglutarate + Thiamin diphosphate => 3-Carboxy-1-hydroxypropyl-ThPP. 2-Oxoglutarate + Thiamin diphosphate <=> 3-Carboxy-1-hydroxypropyl-ThPP + CO2 (R00621, EC 1.2.4.2). Catalysed by 2-oxoglutarate dehydrogenase E1 component: QWY16_11485.
- 3-Carboxy-1-hydroxypropyl-ThPP + Enzyme N6-(lipoyl)lysine <=> [Dihydrolipoyllysine-residue succinyltransferase] S-succinyldihydrolipoyllysine + Thiamin diphosphate (R03316, EC 1.2.4.2). Catalysed by 2-oxoglutarate dehydrogenase E1 component: QWY16_11485.
- Links Thiamin diphosphate + 3-Methyl-2-oxobutanoic acid and 2-Methyl-1-hydroxypropyl-ThPP. 3-Methyl-2-oxobutanoic acid + Thiamin diphosphate <=> 2-Methyl-1-hydroxypropyl-ThPP + CO2 (R07599, EC 1.2.4.4). Catalysed by 2-oxoisovalerate dehydrogenase E1 component subunit alpha: QWY16_08675; 2-oxoisovalerate dehydrogenase E1 component subunit beta: QWY16_08680.
- Links 2-Methyl-1-hydroxypropyl-ThPP + Enzyme N6-(lipoyl)lysine and Thiamin diphosphate + [Dihydrolipoyllysine-residue (2-methylpropanoyl)transferase] S-(2-methylpropanoyl)dihydrolipoyllysine. 2-Methyl-1-hydroxypropyl-ThPP + Enzyme N6-(lipoyl)lysine <=> [Dihydrolipoyllysine-residue (2-methylpropanoyl)transferase] S-(2-methylpropanoyl)dihydrolipoyllysine + Thiamin diphosphate (R07600, EC 1.2.4.4). Catalysed by 2-oxoisovalerate dehydrogenase E1 component subunit alpha: QWY16_08675; 2-oxoisovalerate dehydrogenase E1 component subunit beta: QWY16_08680.
- Links Thiamin diphosphate + 4-Methyl-2-oxopentanoate and 3-Methyl-1-hydroxybutyl-ThPP. 4-Methyl-2-oxopentanoate + Thiamin diphosphate <=> 3-Methyl-1-hydroxybutyl-ThPP + CO2 (R07601, EC 1.2.4.4). Catalysed by 2-oxoisovalerate dehydrogenase E1 component subunit alpha: QWY16_08675; 2-oxoisovalerate dehydrogenase E1 component subunit beta: QWY16_08680.
- Links 3-Methyl-1-hydroxybutyl-ThPP + Enzyme N6-(lipoyl)lysine and Thiamin diphosphate + [Dihydrolipoyllysine-residue (2-methylpropanoyl)transferase] S-(3-methylbutanoyl)dihydrolipoyllysine. 3-Methyl-1-hydroxybutyl-ThPP + Enzyme N6-(lipoyl)lysine <=> [Dihydrolipoyllysine-residue (2-methylpropanoyl)transferase] S-(3-methylbutanoyl)dihydrolipoyllysine + Thiamin diphosphate (R07602, EC 1.2.4.4). Catalysed by 2-oxoisovalerate dehydrogenase E1 component subunit alpha: QWY16_08675; 2-oxoisovalerate dehydrogenase E1 component subunit beta: QWY16_08680.
- Links Thiamin diphosphate + (S)-3-Methyl-2-oxopentanoic acid and 2-Methyl-1-hydroxybutyl-ThPP. (S)-3-Methyl-2-oxopentanoic acid + Thiamin diphosphate <=> 2-Methyl-1-hydroxybutyl-ThPP + CO2 (R07603, EC 1.2.4.4). Catalysed by 2-oxoisovalerate dehydrogenase E1 component subunit alpha: QWY16_08675; 2-oxoisovalerate dehydrogenase E1 component subunit beta: QWY16_08680.
- Links 2-Methyl-1-hydroxybutyl-ThPP + Enzyme N6-(lipoyl)lysine and Thiamin diphosphate + [Dihydrolipoyllysine-residue (2-methylpropanoyl)transferase] S-(2-methylbutanoyl)dihydrolipoyllysine. 2-Methyl-1-hydroxybutyl-ThPP + Enzyme N6-(lipoyl)lysine <=> [Dihydrolipoyllysine-residue (2-methylpropanoyl)transferase] S-(2-methylbutanoyl)dihydrolipoyllysine + Thiamin diphosphate (R07604, EC 1.2.4.4). Catalysed by 2-oxoisovalerate dehydrogenase E1 component subunit alpha: QWY16_08675; 2-oxoisovalerate dehydrogenase E1 component subunit beta: QWY16_08680.
- [Dihydrolipoyllysine-residue succinyltransferase] S-glutaryldihydrolipoyllysine => Enzyme N6-(dihydrolipoyl)lysine + Glutaryl-CoA. Glutaryl-CoA + Enzyme N6-(dihydrolipoyl)lysine <=> CoA + [Dihydrolipoyllysine-residue succinyltransferase] S-glutaryldihydrolipoyllysine (R02571, EC 2.3.1.61). Catalysed by 2-oxoglutarate dehydrogenase E2 component (dihydrolipoamide succinyltransferase): odhB (QWY16_11480).
- [Dihydrolipoyllysine-residue succinyltransferase] S-succinyldihydrolipoyllysine => Succinyl-CoA + Enzyme N6-(dihydrolipoyl)lysine. Succinyl-CoA + Enzyme N6-(dihydrolipoyl)lysine <=> CoA + [Dihydrolipoyllysine-residue succinyltransferase] S-succinyldihydrolipoyllysine (R02570, EC 2.3.1.61). Catalysed by 2-oxoglutarate dehydrogenase E2 component (dihydrolipoamide succinyltransferase): odhB.
- (R)-Lipoate => Lipoyl-AMP. ATP + (R)-Lipoate <=> Diphosphate + Lipoyl-AMP (R07770, EC 6.3.1.20). Catalysed by lipoate---protein ligase: QWY16_05900.
- Octanoic acid => [Lipoyl-carrier protein E2]-N6-octanoyl-L-lysine. ATP + Octanoic acid + Lipoyl-carrier protein E2 <=> [Lipoyl-carrier protein E2]-N6-octanoyl-L-lysine + AMP + Diphosphate (R12429, EC 6.3.1.20). Catalysed by lipoate---protein ligase: QWY16_05900.
- (R)-Lipoate => Lipoylprotein. ATP + (R)-Lipoate + Glycine cleavage system H <=> Lipoylprotein + AMP + Diphosphate (R12433, EC 6.3.1.20). Catalysed by lipoate---protein ligase: QWY16_05900.
- Dihydrolipoate => Dihydrolipoyl-AMP. ATP + Dihydrolipoate <=> Dihydrolipoyl-AMP + Diphosphate (R12434). Catalysed by lipoate---protein ligase: QWY16_05900.
- (R)-Lipoate => Enzyme N6-(lipoyl)lysine. ATP + (R)-Lipoate + Lipoyl-carrier protein E2 <=> Enzyme N6-(lipoyl)lysine + AMP + Diphosphate (R12449, EC 6.3.1.20). Catalysed by lipoate---protein ligase: QWY16_05900.

Modules complete in this genome
- Glycine cleavage system (M00621)
- Pyruvate oxidation, pyruvate => acetyl-CoA (M00307)
- Lipoic acid biosynthesis, animals and bacteria, octanoyl-ACP => dihydrolipoyl-H => dihydrolipoyl-E2 (M00883)
